Carbohydrate-active enzymes of one genome, by CAZy family (locus or protein name [GenBank protein]).
Glycoside Hydrolases (GH) in 45 proteins; GlycosylTransferases (GT) in 36 proteins; Polysaccharide Lyases (PL) in 1 proteins; Carbohydrate Esterases (CE) in 6 proteins; Carbohydrate-Binding Modules (CBM) in 14 proteins

GH3
  ACQZ3Z_09745 (NagZ) [XTZ69183.1]
  ACQZ3Z_11585 [XTZ70538.1]
GH5
  ACQZ3Z_06645 [XTZ66232.1]
GH6+CBM2
  ACQZ3Z_00700 (ChbA) [XTZ66604.1]
GH13
  ACQZ3Z_07020 (TreY) [XTZ66300.1]
  ACQZ3Z_07045 (TreS) [XTZ66305.1]
GH15
  ACQZ3Z_25195 [XTZ68816.1]
GH18+CBM5
  ACQZ3Z_07220 [XTZ66335.1]
GH23
  ACQZ3Z_10200 [XTZ69269.1]
  ACQZ3Z_19005 [XTZ67670.1]
  ACQZ3Z_15165 [XTZ70567.1]
  ACQZ3Z_23770 [XTZ68551.1]
  ACQZ3Z_11895 [XTZ69584.1]
  ACQZ3Z_21525 [XTZ68144.1]
GH23+CBM50
  ACQZ3Z_23520 [XTZ68508.1]
GH24
  ACQZ3Z_16870 [XTZ70516.1]
  ACQZ3Z_11020 [XTZ69421.1]
  ACQZ3Z_10685 [XTZ69356.1]
GH28
  ACQZ3Z_02160 [XTZ66878.1]
  ACQZ3Z_24575 [XTZ68699.1]
  ACQZ3Z_01920 [XTZ66833.1]
GH31
  ACQZ3Z_09660 [XTZ69170.1]
GH32
  ACQZ3Z_04240 [XTZ65793.1]
GH37
  ACQZ3Z_07230 (TreA) [XTZ66337.1]
GH73
  ACQZ3Z_07580 (FlgJ) [XTZ66404.1]
GH77
  ACQZ3Z_07025 (MalQ) [XTZ66301.1]
GH102
  ACQZ3Z_18645 (MltA) [XTZ67610.1]
GH103
  ACQZ3Z_10485 (MltB) [XTZ69322.1]
  ACQZ3Z_04015 [XTZ65750.1]
GH135
  ACQZ3Z_06180 [XTZ66150.1]
GH166+CE21
  ACQZ3Z_17340 [XTZ67373.1]
  ACQZ3Z_21600 [XTZ68156.1]
GH186
  ACQZ3Z_07155 [XTZ66325.1]
  ACQZ3Z_18480 [XTZ67577.1]
  ACQZ3Z_17685 [XTZ67436.1]
GH191
  ACQZ3Z_21755 [XTZ68187.1]
GHnc
  ACQZ3Z_01960 [XTZ66841.1]
  ACQZ3Z_04165 [XTZ65779.1]
  ACQZ3Z_18540 [XTZ67589.1]
GHnc+GH13
  ACQZ3Z_07050 [XTZ66306.1]
GT2
  ACQZ3Z_21960 [XTZ68225.1]
  ACQZ3Z_12010 [XTZ70543.1]
  ACQZ3Z_08375 [XTZ68943.1]
  ACQZ3Z_07280 (PgaC) [XTZ66346.1]
  ACQZ3Z_13355 [XTZ69853.1]
  ACQZ3Z_18475 (MdoH) [XTZ67576.1]
  ACQZ3Z_07765 [XTZ66440.1]
  ACQZ3Z_07660 [XTZ66420.1]
  ACQZ3Z_21965 [XTZ68226.1]
  ACQZ3Z_12005 [XTZ69603.1]
  ACQZ3Z_21955 [XTZ68224.1]
GT4
  ACQZ3Z_22570 [XTZ70626.1]
  ACQZ3Z_21625 (PelF) [XTZ68161.1]
  ACQZ3Z_02930 [XTZ67010.1]
  ACQZ3Z_02910 [XTZ67006.1]
GT5
  ACQZ3Z_07055 (GlgA) [XTZ66307.1]
GT9
  ACQZ3Z_12665 (WaaF) [XTZ69723.1]
  ACQZ3Z_11985 (WaaC) [XTZ69600.1]
  ACQZ3Z_00960 (WaaC) [XTZ66651.1]
GT19
  ACQZ3Z_25415 (LpxB) [XTZ68853.1]
GT20
  ACQZ3Z_01430 (OtsA) [XTZ66739.1]
  ACQZ3Z_03385 (OtsA) [XTZ67092.1]
GT28
  ACQZ3Z_18825 (MurG) [XTZ67638.1]
GT30
  ACQZ3Z_11980 (WaaA) [XTZ69599.1]
GT32
  ACQZ3Z_07770 [XTZ66441.1]
GT51
  ACQZ3Z_18130 [XTZ67513.1]
  ACQZ3Z_19195 (MtgA) [XTZ67706.1]
GT83
  ACQZ3Z_03800 [XTZ67171.1]
  ACQZ3Z_08360 [XTZ68940.1]
GT104
  ACQZ3Z_09735 (EarP) [XTZ69182.1]
GT119
  ACQZ3Z_15295 (RodA) [XTZ70219.1]
  ACQZ3Z_18820 (FtsW) [XTZ67637.1]
GT121
  ACQZ3Z_12695 [XTZ69729.1]
  ACQZ3Z_21950 [XTZ68223.1]
GT130
  ACQZ3Z_08480 [XTZ68962.1]
GTnc
  ACQZ3Z_00335 [XTZ66545.1]
PL3
  ACQZ3Z_19200 [XTZ67707.1]
CE4
  ACQZ3Z_22385 (PuuE) [XTZ68303.1]
CE4+GH153
  ACQZ3Z_07275 (PgaB) [XTZ66345.1]
CE8
  ACQZ3Z_06550 [XTZ66214.1]
CE11
  ACQZ3Z_18860 (LpxC) [XTZ67645.1]
CBM32
  ACQZ3Z_06330 [XTZ67259.1]
  ACQZ3Z_07240 [XTZ66339.1]
CBM32+CBM32
  ACQZ3Z_00185 [XTZ66516.1]
CBM48+GH13
  ACQZ3Z_07030 (TreZ) [XTZ66302.1]
  ACQZ3Z_07040 (GlgB) [XTZ66304.1]
  ACQZ3Z_07035 (GlgX) [XTZ66303.1]
CBM50
  ACQZ3Z_22250 (LysM) [XTZ68279.1]
  ACQZ3Z_09700 [XTZ69178.1]
  ACQZ3Z_15265 [XTZ70568.1]
  ACQZ3Z_08960 [XTZ69051.1]
CBM63
  ACQZ3Z_11325 [XTZ69477.1]

Together, these records describe Ralstonia pseudosolanacearum UW609_UCD734.